Organism: Dioscorea dumetorum
Source: MapMan bin assignment (PLAZA 5.0)

Genes assigned to this bin (1):
- DDU256G0418

MapMan bin: Protein biosynthesis > aminoacyl-tRNA synthetase activities > arginine-tRNA ligase
Identifier: 17.2.2
Parent bin: Protein biosynthesis > aminoacyl-tRNA synthetase activities
